Pectin degradation in Epilithonimonas lactis

Class: Glycan metabolism. Proteins placed by automatic annotation (unreviewed entries).

Sub-pathway: 2-dehydro-3-deoxy-D-gluconate from pectin
Step 1 of 5: pectinesterase (EC 3.1.1.11). Genes: IO89_19485 (A0A085B686), IO89_19520 (A0A085B693)
  [(1->4)-alpha-D-galacturonosyl methyl ester](n) + n H2O = [(1->4)-alpha-D-galacturonosyl](n) + n methanol + n H(+) [RHEA:22380]
Step 4 of 5: 5-dehydro-4-deoxy-D-glucuronate isomerase (EC 5.3.1.17). Genes: kduI (IO89_19525, A0A085B694)
  5-dehydro-4-deoxy-D-glucuronate = 3-deoxy-D-glycero-2,5-hexodiulosonate [RHEA:23896]
